Glutathione metabolism in Allomesorhizobium camelthorni

Class: Sulfur metabolism. Proteins placed by automatic annotation (unreviewed entries).

Member: glutathione gamma-glutamate hydrolase (EC 3.4.19.13); gamma-glutamyltransferase (EC 2.3.2.2). Genes: ggt (G6N73_04760, A0A6G4W8M7)
  glutathione + H2O = L-cysteinylglycine + L-glutamate [RHEA:28807]
  an N-terminal (5-L-glutamyl)-[peptide] + an alpha-amino acid = 5-L-glutamyl amino acid + an N-terminal L-alpha-aminoacyl-[peptide] [RHEA:23904]
  an S-substituted glutathione + H2O = an S-substituted L-cysteinylglycine + L-glutamate [RHEA:59468]
